L-leucine biosynthesis in Jiangella anatolica

Class: Amino-acid biosynthesis. Proteins placed by automatic annotation (unreviewed entries).

Sub-pathway: L-leucine from 3-methyl-2-oxobutanoate
Step 1 of 4: 2-isopropylmalate synthase (EC 2.3.3.13). Genes: leuA (C1I92_30810, A0A2W2B3I0)
  3-methyl-2-oxobutanoate + acetyl-CoA + H2O = (2S)-2-isopropylmalate + CoA + H(+) [RHEA:21524]
Step 2 of 4: 3-isopropylmalate dehydratase (EC 4.2.1.33). Genes: leuC (C1I92_13515, A0A2W2C5F8), leuD (C1I92_13510, A0A2W2CBY4)
  (2R,3S)-3-isopropylmalate = (2S)-2-isopropylmalate [RHEA:32287]
Step 3 of 4: 3-isopropylmalate dehydrogenase (EC 1.1.1.85). Genes: leuB (C1I92_01630, A0A2W2CD36)
  (2R,3S)-3-isopropylmalate + NAD(+) = 4-methyl-2-oxopentanoate + CO2 + NADH [RHEA:32271]
Step 4 of 4: branched-chain-amino-acid transaminase (EC 2.6.1.42). Genes: C1I92_01660 (A0A2W2BF54)
  L-isoleucine + 2-oxoglutarate = (S)-3-methyl-2-oxopentanoate + L-glutamate [RHEA:24801]
  L-leucine + 2-oxoglutarate = 4-methyl-2-oxopentanoate + L-glutamate [RHEA:18321]
  L-valine + 2-oxoglutarate = 3-methyl-2-oxobutanoate + L-glutamate [RHEA:24813]
